Lipopolysaccharide biosynthesis in Capnocytophaga canis

Class: Bacterial outer membrane biogenesis. Proteins placed by automatic annotation (unreviewed entries).

Member: 3-deoxy-8-phosphooctulonate synthase (EC 2.5.1.55). Genes: kdsA (CCAND38_370066, A0A0B7IFZ3)
  D-arabinose 5-phosphate + phosphoenolpyruvate + H2O = 3-deoxy-alpha-D-manno-2-octulosonate-8-phosphate + phosphate [RHEA:14053]
